MapMan bin: Protein modification > phosphorylation > protein tyrosine phosphatase (PTP) superfamily > atypical PTP phosphatase (PFA-DSP)
Species: Olea europaea
Database: MapMan bin assignment (PLAZA 5.0)
Identifier: 18.4.24.4
Parent bin: Protein modification > phosphorylation > protein tyrosine phosphatase (PTP) superfamily

Genes assigned to this bin (3):
- Oeu007122.1
- Oeu049718.1
- Oeu061770.1
